Organism: Brassica oleracea
Source: MapMan bin assignment (PLAZA 5.0)

Component APC3 (2):
BolC5t33768H, BolC7t40564H

Component APC7 (1):
BolC4t22455H

Component APC8 (2):
BolC1t03163H, BolC8t49941H

MapMan bin: Cell cycle organisation > mitosis and meiosis > metaphase to anaphase transition > Anaphase-Promoting Complex/Cyclosome (APC/C)-dependent ubiquitination > APC/C E3 ubiquitin protein ligase complex > arc lamp subcomplex
Identifier: 13.3.3.1.1.2
Parent bin: Cell cycle organisation > mitosis and meiosis > metaphase to anaphase transition > Anaphase-Promoting Complex/Cyclosome (APC/C)-dependent ubiquitination > APC/C E3 ubiquitin protein ligase complex
Child terms with annotated genes: Cell cycle organisation > mitosis and meiosis > metaphase to anaphase transition > Anaphase-Promoting Complex/Cyclosome (APC/C)-dependent ubiquitination > APC/C E3 ubiquitin protein ligase complex > arc lamp subcomplex > component APC3 (2); Cell cycle organisation > mitosis and meiosis > metaphase to anaphase transition > Anaphase-Promoting Complex/Cyclosome (APC/C)-dependent ubiquitination > APC/C E3 ubiquitin protein ligase complex > arc lamp subcomplex > component APC7 (1); Cell cycle organisation > mitosis and meiosis > metaphase to anaphase transition > Anaphase-Promoting Complex/Cyclosome (APC/C)-dependent ubiquitination > APC/C E3 ubiquitin protein ligase complex > arc lamp subcomplex > component APC8 (2)
